Proteasomal Pup-dependent pathway in Kocuria rosea subsp. polaris

Class: Protein degradation. Proteins placed by automatic annotation (unreviewed entries).

Other members. Genes: GY22_02055 (A0A0A6VW34), pafA (GY22_02050, A0A0A6VXE5)
